Pathway: Naphthalene degradation - Tenacibaculum ovolyticum
KEGG pathway tov00626
Organism: Tenacibaculum ovolyticum (Prokaryotes > Bacteria > Bacteroidota > Tenacibaculum)
Genes are placed on KEGG's reference pathway by orthology. The organism may not use every step.
Class: Metabolism > Xenobiotics biodegradation and metabolism

[Reactions]
  1-Hydroxymethylnaphthalene => 1-Naphthaldehyde. 1-Hydroxymethylnaphthalene + NAD+ <=> 1-Naphthaldehyde + NADH + H+ (R06917, EC 1.1.1.1). Catalysed by alcohol dehydrogenase: PG911_09375.
  (2-Naphthyl)methanol => 2-Naphthaldehyde. (2-Naphthyl)methanol + NAD+ <=> 2-Naphthaldehyde + NADH + H+ (R06927, EC 1.1.1.1). Catalysed by alcohol dehydrogenase: PG911_09375.
